# Predicted complex EFL1-INSYN2A-PRUNE1
Organism: Homo sapiens
Complex Portal accession: CPX-18460

Components:
1. INSYN2A (Inhibitory synaptic factor 2A, UniProt Q6ZSG2)
2. EFL1 (Elongation factor-like GTPase 1, UniProt Q7Z2Z2)
3. PRUNE1 (Exopolyphosphatase PRUNE1, UniProt Q86TP1)

hu.MAP: huMAP3_05503.1
Evidence: machine learning method evidence used in automatic assertion (ECO:0008004)